AGORA2 Haemophilus aegyptius ATCC 11116: ROS detoxification
Organism: Haemophilus aegyptius ATCC 11116
3 reactions and 3 genes.
Reactions are grouped by the subsystem they have in other AGORA2 strains.

reaction | equation | compartment | EC | gene rule | PMID
SPODM: Superoxide Dismutase | 2 H+ + 2 superoxide -> Hydrogen peroxide + O2 | cytoplasm | 1.15.1.1 | HMPREF9095_RS00345 | -
THIORDXi: hydrogen peroxide reductase (thioredoxin) | Hydrogen peroxide + Reduced thioredoxin -> 2 H2O + Oxidized thioredoxin | cytoplasm | 1.11.1.7 | HMPREF9095_RS05240 | -
r0010: Hydrogen-Peroxide:Hydrogen-Peroxide Oxidoreductase Ec:1.11.1.6 | 2 Hydrogen peroxide -> 2 H2O + O2 | cytoplasm | 1.11.1.6 | HMPREF9095_RS05815 | -